Mismatch repair - Mycoplasmopsis maculosa
KEGG pathway mmau03430
Organism: Mycoplasmopsis maculosa (Prokaryotes > Bacteria > Mycoplasmatota > Mycoplasmopsis)
Genes are placed on KEGG's reference pathway by orthology. The organism may not use every step.
Class: Genetic Information Processing > Replication and repair

DNA mismatch repair (MMR) is a highly conserved biological pathway that plays a key role in maintaining genomic stability. MMR corrects DNA mismatches generated during DNA replication, thereby preventing mutations from becoming permanent in dividing cells. MMR also suppresses homologous recombination and was recently shown to play a role in DNA damage signaling. Defects in MMR are associated with genome-wide instability, predisposition to certain types of cancer including HNPCC, resistance to certain chemotherapeutic agents, and abnormalities in meiosis and sterility in mammalian systems. The Escherichia coli MMR pathway has been extensively studied and is well characterized. In E. coli, the mismatch-activated MutS-MutL-ATP complex licenses MutH to incise the nearest unmethylated GATC sequence. UvrD and an exonuclease generate a gap. This gap is filled by pol III and DNA ligase. The GATC sites are then methylated by Dam. Several human MMR proteins have been identified based on their homology to E. coli MMR proteins. These include human homologs of MutS and MutL. Although E. coli MutS and MutL proteins are homodimers, human MutS and MutL homologs are heterodimers. The role of hemimethylated dGATC sites as a signal for strand discrimination is not conserved from E. coli to human. Human MMR is presumed to be nick-directed in vivo, and is thought to discriminate daughter and template strands using a strand-specific nick.

Genes
* pcrA (NCTC10168_00107): ATP-dependent DNA helicase UvrD/PcrA [K03657; EC 5.6.2.4]
* ssb_1 (NCTC10168_00204): single strand binding protein [K03111]
* ssb_2 (NCTC10168_00712): single strand binding protein [K03111]
* dnaE (NCTC10168_00663): DNA polymerase III alpha subunit [K02337; EC 2.7.7.7]
* polC (NCTC10168_00621): DNA polymerase III polC-type [K03763; EC 2.7.7.7]
* dnaN (NCTC10168_00548): DNA polymerase III, beta subunit [K02338; EC 2.7.7.7]
* dnaX (NCTC10168_00508): DNA-directed DNA polymerase [K02343; EC 2.7.7.7]
* holA (NCTC10168_00077): DNA polymerase III subunit delta [K02340; EC 2.7.7.7]
* holB (NCTC10168_00504): DNA polymerase III subunit delta [K02341; EC 2.7.7.7]
* ligA (NCTC10168_00127): DNA ligase (NAD(+)) [K01972; EC 6.5.1.2]
* dam (NCTC10168_00323): adenine-specific DNA methyltransferase [K06223; EC 2.1.1.72]
* NCTC10168_00692: Site-specific DNA methylase [K06223; EC 2.1.1.72]
